L-tryptophan degradation via kynurenine pathway in Microcella frigidaquae

Class: Amino-acid degradation. Proteins placed by automatic annotation (unreviewed entries).

Sub-pathway: L-kynurenine from L-tryptophan
Step 1 of 2: tryptophan 2,3-dioxygenase (EC 1.13.11.11). Genes: kynA (BJ959_001081, A0A840X916)
  L-tryptophan + O2 = N-formyl-L-kynurenine [RHEA:24536]
